L-isoleucine biosynthesis in Allobosea lupini

Class: Amino-acid biosynthesis. Proteins placed by automatic annotation (unreviewed entries).

Sub-pathway: 2-oxobutanoate from pyruvate
Step 1 of 3: (R)-citramalate synthase (EC 2.3.3.21). Genes: SAMN04515666_10224 (A0A1H7JYB3)
  pyruvate + acetyl-CoA + H2O = (3R)-citramalate + CoA + H(+) [RHEA:19045]

Sub-pathway: L-isoleucine from 2-oxobutanoate
Step 1 of 4: acetolactate synthase (EC 2.2.1.6). Genes: SAMN04515666_109152 (A0A1H7X2P4), SAMN04515666_109149 (A0A1H7X4P6)
  2 pyruvate + H(+) = (2S)-2-acetolactate + CO2 [RHEA:25249]
Step 2 of 4: ketol-acid reductoisomerase (NADP(+)) (EC 1.1.1.86); ketol-acid reductoisomerase [NAD(P)(+)] (EC 1.1.1.383). Genes: ilvC (SAMN04515666_109159, A0A1H7X5D3)
  (2R)-2,3-dihydroxy-3-methylbutanoate + NADP(+) = (2S)-2-acetolactate + NADPH + H(+) [RHEA:22068]
  (2R,3R)-2,3-dihydroxy-3-methylpentanoate + NADP(+) = (S)-2-ethyl-2-hydroxy-3-oxobutanoate + NADPH + H(+) [RHEA:13493]
Step 3 of 4: dihydroxy-acid dehydratase (EC 4.2.1.9). Genes: ilvD (SAMN04515666_10179, A0A1H7FM79), ilvD (SAMN04515666_106204, A0A1H7UC68)
  (2R)-2,3-dihydroxy-3-methylbutanoate = 3-methyl-2-oxobutanoate + H2O [RHEA:24809]
  (2R,3R)-2,3-dihydroxy-3-methylpentanoate = (S)-3-methyl-2-oxopentanoate + H2O [RHEA:27694]
Step 4 of 4: branched-chain-amino-acid transaminase (EC 2.6.1.42). Genes: ilvE (SAMN04515666_107299, A0A1H7VXA8)
  L-valine + 2-oxoglutarate = 3-methyl-2-oxobutanoate + L-glutamate [RHEA:24813]
  L-leucine + 2-oxoglutarate = 4-methyl-2-oxopentanoate + L-glutamate [RHEA:18321]
  L-isoleucine + 2-oxoglutarate = (S)-3-methyl-2-oxopentanoate + L-glutamate [RHEA:24801]
